Alanine and Aspartate Metabolism in Cellulomonas flavigena DSM 20109
Subsystem of EMBL GEMs Cellulomonas flavigena DSM 20109, a genome-scale metabolic model of Cellulomonas flavigena DSM 20109. It holds 4 reactions and 8 genes.
The model file names no subsystems; reactions are grouped by the subsystem or pathway that their identifiers have in BiGG, VMH, KEGG or MetaCyc, so a group may be only a fragment of its pathway.

1. Alanine racemase, EC 5.1.1.1
   L-Alanine <-> D-Alanine  (cytosol)
   Genes: WP_013117821.1

2. L-alanine transaminase, EC 2.6.1.2
   2-Oxoglutarate + L-Alanine <-> L-Glutamate + Pyruvate  (cytosol)
   Genes: WP_013117022.1 or WP_013117322.1 or WP_043599856.1

3. Aspartate transaminase, EC 2.6.1.1
   2-Oxoglutarate + L-Aspartate <-> L-Glutamate + Oxaloacetate  (cytosol)
   Genes: WP_013115334.1 or WP_013115937.1 or WP_013117022.1 or WP_043599856.1 or WP_052302724.1

4. L-aspartate oxidase, EC 1.4.3.2
   L-Aspartate + H2O + O2 -> Hydrogen peroxide + Ammonium + Oxaloacetate  (cytosol)
   Genes: WP_013115883.1

Genes: WP_013117821.1, WP_013117022.1, WP_013117322.1, WP_043599856.1, WP_013115883.1, WP_013115334.1, WP_013115937.1, WP_052302724.1